A KEGG organism pathway
Organism: Halorhabdus sp. BNX81 (Prokaryotes > Archaea > Methanobacteriota > Halorhabdus)
The steps and any description are KEGG's general ones. This genome's genes are matched to them by orthology.

[Reactions]
* Daidzin => Daidzein. Daidzin + H2O <=> Daidzein + beta-D-Glucose (R13051, EC 3.2.1.21). Catalysed by beta-glucosidase: bglX2 (HBNXHr_0427), bglX3 (HBNXHr_0541), bglX6 (HBNXHr_1726).
* Genistin => Genistein. Genistin + H2O <=> Genistein + beta-D-Glucose (R13052, EC 3.2.1.21). Catalysed by beta-glucosidase: bglX2, bglX3, bglX6.
* Rutin => Isoquercitrin. Rutin + H2O <=> Isoquercitrin + beta-L-Rhamnose (R13063, EC 3.2.1.40). Catalysed by alpha-L-rhamnosidase: ramA (HBNXHr_1466).
* Isoquercitrin => Quercetin. Isoquercitrin + H2O <=> Quercetin + beta-D-Glucose (R13065, EC 3.2.1.21). Catalysed by beta-glucosidase: bglX2, bglX3, bglX6.
* Naringin => Naringenin 7-O-beta-D-glucoside. Naringin + H2O <=> Naringenin 7-O-beta-D-glucoside + beta-L-Rhamnose (R13064, EC 3.2.1.40). Catalysed by alpha-L-rhamnosidase: ramA.
* Naringenin 7-O-beta-D-glucoside => Naringenin. Naringenin 7-O-beta-D-glucoside + H2O <=> Naringenin + beta-D-Glucose (R13081, EC 3.2.1.21). Catalysed by beta-glucosidase: bglX2, bglX3, bglX6.

This pathway is Degradation of flavonoids - Halorhabdus sp. BNX81.
KEGG pathway habn00946
Class: Metabolism > Biosynthesis of other secondary metabolites
